MapMan bin: Secondary metabolism > terpenoids > isoprenyl diphosphate biosynthesis > geranyl diphosphate synthase complex
Species: Lactuca sativa
Database: MapMan bin assignment (PLAZA 5.0)
Identifier: 9.1.3.1
Parent bin: Secondary metabolism > terpenoids > isoprenyl diphosphate biosynthesis
Child terms with annotated genes: Secondary metabolism > terpenoids > isoprenyl diphosphate biosynthesis > geranyl diphosphate synthase complex > catalytic subunit LSU/IDS11 (1); Secondary metabolism > terpenoids > isoprenyl diphosphate biosynthesis > geranyl diphosphate synthase complex > regulatory subunit SSU/IDS12 (1)

Secondary metabolism > terpenoids > isoprenyl diphosphate biosynthesis > geranyl diphosphate synthase complex > catalytic subunit LSU/IDS11 (1):
- Lsat_1_v5_gn_5_30040

Secondary metabolism > terpenoids > isoprenyl diphosphate biosynthesis > geranyl diphosphate synthase complex > regulatory subunit SSU/IDS12 (1):
Lsat_1_v5_gn_7_48281
